MapMan bin: RNA processing > RNA modification > tRNA methylation > TRM11-TRM112 tRNA guanosine-methyltransferase complex
Species: Gossypium hirsutum
Database: MapMan bin assignment (PLAZA 5.0)
Identifier: 16.5.7.5
Parent bin: RNA processing > RNA modification > tRNA methylation
Child terms with annotated genes: RNA processing > RNA modification > tRNA methylation > TRM11-TRM112 tRNA guanosine-methyltransferase complex > component TRM11 (4); RNA processing > RNA modification > tRNA methylation > TRM11-TRM112 tRNA guanosine-methyltransferase complex > component TRM112 (4)

RNA processing > RNA modification > tRNA methylation > TRM11-TRM112 tRNA guanosine-methyltransferase complex > component TRM11 (4):
Gohir.D01G013500, Gohir.A01G012300, Gohir.D13G060400, Gohir.A13G061500

RNA processing > RNA modification > tRNA methylation > TRM11-TRM112 tRNA guanosine-methyltransferase complex > component TRM112 (4):
Gohir.D06G036200 Gohir.A06G035600 Gohir.D05G268800 Gohir.A05G267200
